# Exopolysaccharide biosynthesis - Streptomyces kanamyceticus
KEGG pathway ska00543
Organism: Streptomyces kanamyceticus (Prokaryotes > Bacteria > Actinomycetota > Streptomyces)
Projected from a reference pathway through KEGG orthologs, so not all of it need apply to this organism.
Class: Metabolism > Glycan biosynthesis and metabolism

Genes:
- CP970_13685: undecaprenyl/decaprenyl-phosphate alpha-N-acetylglucosaminyl 1-phosphate transferase [K02851; EC 2.7.8.33, 2.7.8.35]
